Organism: Rattus norvegicus (translated from human by orthology)

Regulation collected from pathway and interaction resources:
- Mapk1 inhibits [this gene product] [PhosphoSite, REACH, RLIMS-P, SIGNOR, iPTMnet; PMID 16848763, 19285026, 24452013]
- A6J4J4 acts on [this gene product] [SPIKE; PMID 17525332]
- Signalling regulators without a cited paper, each activates [this gene product]: Camk1d, Csnk1g3, Dyrk2, Mapk6, Vrk3 [Wang]

Target: A0A8I6A4I6
Identifier: A0A8I6A4I6